RNA processing > organelle machinery > plastidial mRNA stabilisation
Brassica napus, MapMan bin assignment (PLAZA 5.0)

Identifier: 16.11.2
Parent bin: RNA processing > organelle machinery
Child terms with annotated genes: RNA processing > organelle machinery > plastidial mRNA stabilisation > ribonucleoprotein (CP29) (10); RNA processing > organelle machinery > plastidial mRNA stabilisation > ribonucleoprotein (CP31) (6); RNA processing > organelle machinery > plastidial mRNA stabilisation > ribonucleoprotein (CP33a) (4); RNA processing > organelle machinery > plastidial mRNA stabilisation > ribonucleoprotein (CP33b) (2)

RNA processing > organelle machinery > plastidial mRNA stabilisation > ribonucleoprotein (CP29) (10):
A03p20540 A04p28430 A05p08670 A07p21650 A09p46470 C03p24140 C04p10770 C04p65740 C06p21280 C08p28820

RNA processing > organelle machinery > plastidial mRNA stabilisation > ribonucleoprotein (CP31) (6):
A01p16080, A03p55500, A03p55520, A08p21380, C01p20070, C07p53770

RNA processing > organelle machinery > plastidial mRNA stabilisation > ribonucleoprotein (CP33a) (4):
A04p07050, C07p46930, C04p40640, A03p48840

RNA processing > organelle machinery > plastidial mRNA stabilisation > ribonucleoprotein (CP33b) (2):
- A04p26900
- C04p64290
